Transport, Inner Membrane in Actinoplanes awajinensis subsp mycoplanecinus NRRL B 16712 (part 2 of 2)
Subsystem of EMBL GEMs Actinoplanes awajinensis subsp mycoplanecinus NRRL B 16712, a genome-scale metabolic model of Actinoplanes awajinensis subsp mycoplanecinus NRRL B 16712. It holds 155 reactions and 115 genes.
The model file names no subsystems; reactions are grouped by the subsystem or pathway that their identifiers have in BiGG, VMH, KEGG or MetaCyc, so a group may be only a fragment of its pathway.

- ATP [cytosol] + H2O [cytosol] + 1,2-didodecanoyl-sn-glycerol 3-phosphate [cytosol] → ADP [cytosol] + H+ [cytosol] + Phosphate [cytosol] + 1,2-didodecanoyl-sn-glycerol 3-phosphate [periplasm]. Phosphatidate transport via ABC system (n-C12:0, periplasm), encoded by WP_067704107.1.
- ATP [cytosol] + H2O [cytosol] + 1,2-ditetradecanoyl-sn-glycerol 3-phosphate [cytosol] → ADP [cytosol] + H+ [cytosol] + Phosphate [cytosol] + 1,2-ditetradecanoyl-sn-glycerol 3-phosphate [periplasm]. Phosphatidate transport via ABC system (n-C14:0, periplasm), encoded by WP_067704107.1.
- ATP [cytosol] + H2O [cytosol] + 1,2-ditetradec-7-enoyl-sn-glycerol 3-phosphate [cytosol] → ADP [cytosol] + H+ [cytosol] + Phosphate [cytosol] + 1,2-ditetradec-7-enoyl-sn-glycerol 3-phosphate [periplasm]. Phosphatidate transport via ABC system (n-C14:1, periplasm), encoded by WP_067704107.1.
- ATP [cytosol] + H2O [cytosol] + 1,2-dihexadecanoyl-sn-glycerol 3-phosphate [cytosol] → ADP [cytosol] + H+ [cytosol] + Phosphate [cytosol] + 1,2-dihexadecanoyl-sn-glycerol 3-phosphate [periplasm]. Phosphatidate transport via ABC system (n-C16:0, periplasm), encoded by WP_067704107.1.
- ATP [cytosol] + H2O [cytosol] + 1,2-dihexadec-9-enoyl-sn-glycerol 3-phosphate [cytosol] → ADP [cytosol] + H+ [cytosol] + Phosphate [cytosol] + 1,2-dihexadec-9-enoyl-sn-glycerol 3-phosphate [periplasm]. Phosphatidate transport via ABC system (n-C16:1, periplasm), encoded by WP_067704107.1.
- ATP [cytosol] + H2O [cytosol] + 1,2-dioctadecanoyl-sn-glycerol 3-phosphate [cytosol] → ADP [cytosol] + H+ [cytosol] + Phosphate [cytosol] + 1,2-dioctadecanoyl-sn-glycerol 3-phosphate [periplasm]. Phosphatidate transport via ABC system (n-C18:0, periplasm), encoded by WP_067704107.1.
- ATP [cytosol] + H2O [cytosol] + 1,2-dioctadec-11-enoyl-sn-glycerol 3-phosphate [cytosol] → ADP [cytosol] + H+ [cytosol] + Phosphate [cytosol] + 1,2-dioctadec-11-enoyl-sn-glycerol 3-phosphate [periplasm]. Phosphatidate transport via ABC system (n-C18:1, periplasm), encoded by WP_067704107.1.
- Sodium [periplasm] + Phenylacetic acid [periplasm] ⇌ Sodium [cytosol] + Phenylacetic acid [cytosol]. Phenylacetic acid transport via sodium symport MSF, no gene assigned.
- ATP [cytosol] + H2O [cytosol] + Phosphatidylethanolamine (didodecanoyl, n-C12:0) [cytosol] → ADP [cytosol] + H+ [cytosol] + Phosphate [cytosol] + Phosphatidylethanolamine (didodecanoyl, n-C12:0) [periplasm]. Phosphatidylethanolamine transport via ABC system (n-C12:0, periplasm), encoded by WP_067689883.1 or WP_067704107.1.
- ATP [cytosol] + H2O [cytosol] + Phosphatidylethanolamine (ditetradecanoyl, n-C14:0) [cytosol] → ADP [cytosol] + H+ [cytosol] + Phosphate [cytosol] + Phosphatidylethanolamine (ditetradecanoyl, n-C14:0) [periplasm]. Phosphatidylethanolamine transport via ABC system (n-C14:0, periplasm), encoded by WP_067704107.1.
- ATP [cytosol] + H2O [cytosol] + Phosphatidylethanolamine (ditetradec-7-enoyl, n-C14:1) [cytosol] → ADP [cytosol] + H+ [cytosol] + Phosphate [cytosol] + Phosphatidylethanolamine (ditetradec-7-enoyl, n-C14:1) [periplasm]. Phosphatidylethanolamine transport via ABC system (n-C14:1, periplasm), encoded by WP_067704107.1.
- ATP [cytosol] + H2O [cytosol] + Phosphatidylethanolamine (dihexadecanoyl, n-C16:0) [cytosol] → ADP [cytosol] + H+ [cytosol] + Phosphate [cytosol] + Phosphatidylethanolamine (dihexadecanoyl, n-C16:0) [periplasm]. Phosphatidylethanolamine transport via ABC system (n-C16:0, periplasm), encoded by WP_067689883.1 or WP_067704107.1.
- ATP [cytosol] + H2O [cytosol] + Phosphatidylethanolamine (dihexadec-9enoyl, n-C16:1) [cytosol] → ADP [cytosol] + H+ [cytosol] + Phosphate [cytosol] + Phosphatidylethanolamine (dihexadec-9enoyl, n-C16:1) [periplasm]. Phosphatidylethanolamine transport via ABC system (n-C16:1, periplasm), encoded by WP_067689883.1 or WP_067704107.1.
- ATP [cytosol] + H2O [cytosol] + Phosphatidylethanolamine (dioctadecanoyl, n-C18:0) [cytosol] → ADP [cytosol] + H+ [cytosol] + Phosphate [cytosol] + Phosphatidylethanolamine (dioctadecanoyl, n-C18:0) [periplasm]. Phosphatidylethanolamine transport via ABC system (n-C18:0, periplasm), encoded by WP_067689883.1 or WP_067704107.1.
- ATP [cytosol] + H2O [cytosol] + Phosphatidylethanolamine (dioctadec-11-enoyl, n-C18:1) [cytosol] → ADP [cytosol] + H+ [cytosol] + Phosphate [cytosol] + Phosphatidylethanolamine (dioctadec-11-enoyl, n-C18:1) [periplasm]. Phosphatidylethanolamine transport via ABC system (n-C18:1, periplasm), encoded by WP_067689883.1 or WP_067704107.1.
- ATP [cytosol] + H2O [cytosol] + Phosphatidylglycerol (didodecanoyl, n-C12:0) [cytosol] → ADP [cytosol] + H+ [cytosol] + Phosphate [cytosol] + Phosphatidylglycerol (didodecanoyl, n-C12:0) [periplasm]. Phosphatidylglycerol transport via ABC system (n-C12:0, periplasm), encoded by WP_067704107.1.
- ATP [cytosol] + H2O [cytosol] + Phosphatidylglycerol (ditetradecanoyl, n-C14:0) [cytosol] → ADP [cytosol] + H+ [cytosol] + Phosphate [cytosol] + Phosphatidylglycerol (ditetradecanoyl, n-C14:0) [periplasm]. Phosphatidylglycerol transport via ABC system (n-C14:0, periplasm), encoded by WP_067704107.1.
- ATP [cytosol] + H2O [cytosol] + Phosphatidylglycerol (ditetradec-7-enoyl, n-C14:1) [cytosol] → ADP [cytosol] + H+ [cytosol] + Phosphate [cytosol] + Phosphatidylglycerol (ditetradec-7-enoyl, n-C14:1) [periplasm]. Phosphatidylglycerol transport via ABC system (n-C14:1, periplasm), encoded by WP_067704107.1.
- ATP [cytosol] + H2O [cytosol] + Phosphatidylglycerol (dihexadecanoyl, n-C16:0) [cytosol] → ADP [cytosol] + H+ [cytosol] + Phosphate [cytosol] + Phosphatidylglycerol (dihexadecanoyl, n-C16:0) [periplasm]. Phosphatidylglycerol transport via ABC system (n-C16:0, periplasm), encoded by WP_067704107.1.
- ATP [cytosol] + H2O [cytosol] + Phosphatidylglycerol (dihexadec-9-enoyl, n-C16:1) [cytosol] → ADP [cytosol] + H+ [cytosol] + Phosphate [cytosol] + Phosphatidylglycerol (dihexadec-9-enoyl, n-C16:1) [periplasm]. Phosphatidylglycerol transport via ABC system (n-C16:1, periplasm), encoded by WP_067704107.1.
- ATP [cytosol] + H2O [cytosol] + Phosphatidylglycerol (dioctadecanoyl, n-C18:0) [cytosol] → ADP [cytosol] + H+ [cytosol] + Phosphate [cytosol] + Phosphatidylglycerol (dioctadecanoyl, n-C18:0) [periplasm]. Phosphatidylglycerol transport via ABC system (n-C18:0, periplasm), encoded by WP_067704107.1.
- ATP [cytosol] + H2O [cytosol] + Phosphatidylglycerol (dioctadec-11-enoyl, n-C18:1) [cytosol] → ADP [cytosol] + H+ [cytosol] + Phosphate [cytosol] + Phosphatidylglycerol (dioctadec-11-enoyl, n-C18:1) [periplasm]. Phosphatidylglycerol transport via ABC system (n-C18:1, periplasm), encoded by WP_067704107.1.
- ATP [cytosol] + H2O [cytosol] + Phosphatidylglycerophosphate (didodecanoyl, n-C12:0) [cytosol] → ADP [cytosol] + H+ [cytosol] + Phosphate [cytosol] + Phosphatidylglycerophosphate (didodecanoyl, n-C12:0) [periplasm]. Phosphatidylglycerophosphate transport via ABC system (n-C12:0, periplasm), encoded by WP_067689883.1 or WP_067704107.1.
- ATP [cytosol] + H2O [cytosol] + Phosphatidylglycerophosphate (ditetradecanoyl, n-C14:0) [cytosol] → ADP [cytosol] + H+ [cytosol] + Phosphate [cytosol] + Phosphatidylglycerophosphate (ditetradecanoyl, n-C14:0) [periplasm]. Phosphatidylglycerophosphate transport via ABC system (n-C14:0, periplasm), encoded by WP_067704107.1.
- ATP [cytosol] + H2O [cytosol] + Phosphatidylglycerophosphate (dihexadecanoyl, n-C16:0) [cytosol] → ADP [cytosol] + H+ [cytosol] + Phosphate [cytosol] + Phosphatidylglycerophosphate (dihexadecanoyl, n-C16:0) [periplasm]. Phosphatidylglycerophosphate transport via ABC system (n-C16:0, periplasm), encoded by WP_067689883.1 or WP_067704107.1.
- ATP [cytosol] + H2O [cytosol] + Phosphatidylglycerophosphate (dihexadec-9-enoyl, n-C16:1) [cytosol] → ADP [cytosol] + H+ [cytosol] + Phosphate [cytosol] + Phosphatidylglycerophosphate (dihexadec-9-enoyl, n-C16:1) [periplasm]. Phosphatidylglycerophosphate transport via ABC system (n-C16:1, periplasm), encoded by WP_067689883.1 or WP_067704107.1.
- ATP [cytosol] + H2O [cytosol] + Phosphatidylglycerophosphate (dioctadecanoyl, n-C18:0) [cytosol] → ADP [cytosol] + H+ [cytosol] + Phosphate [cytosol] + Phosphatidylglycerophosphate (dioctadecanoyl, n-C18:0) [periplasm]. Phosphatidylglycerophosphate transport via ABC system (n-C18:0, periplasm), encoded by WP_067689883.1 or WP_067704107.1.
- ATP [cytosol] + H2O [cytosol] + Phosphatidylglycerophosphate (dioctadec-11-enoyl, n-C18:1) [cytosol] → ADP [cytosol] + H+ [cytosol] + Phosphate [cytosol] + Phosphatidylglycerophosphate (dioctadec-11-enoyl, n-C18:1) [periplasm]. Phosphatidylglycerophosphate transport via ABC system (n-C18:1, periplasm), encoded by WP_067689883.1 or WP_067704107.1.
- ATP [cytosol] + H2O [cytosol] + Protoheme [cytosol] → ADP [cytosol] + H+ [cytosol] + Phosphate [cytosol] + Protoheme [periplasm]. Protoheme transport via ABC system (periplasm) (EC 3.6.3.41), no gene assigned.
- H2O [cytosol] + Diphosphate [cytosol] → 2 Phosphate [cytosol] + H+ [periplasm]. Inorganic diphosphatase (one proton translocation) (periplasm) (EC 3.6.1.1), encoded by WP_067693088.1.
- H+ [periplasm] + Propionate (n-C3:0) [periplasm] → H+ [cytosol] + Propionate (n-C3:0) [cytosol]. H+/Propionate symporter (periplasm), encoded by WP_067690409.1.
- Sodium [periplasm] + Propionate (n-C3:0) [periplasm] → Sodium [cytosol] + Propionate (n-C3:0) [cytosol]. Na+/Propionate symporter (periplasm), encoded by WP_067690409.1.
- ATP [cytosol] + H2O [cytosol] + L-Proline [periplasm] → ADP [cytosol] + H+ [cytosol] + Phosphate [cytosol] + L-Proline [cytosol]. L-proline transport via ABC system (periplasm), encoded by WP_067684267.1 and WP_067687344.1.
- H+ [periplasm] + L-Proline [periplasm] ⇌ H+ [cytosol] + L-Proline [cytosol]. L-proline reversible transport via proton symport (periplasm), no gene assigned.
- ATP [cytosol] + H2O [cytosol] + L-Prolinylglycine [periplasm] → ADP [cytosol] + H+ [cytosol] + Phosphate [cytosol] + L-Prolinylglycine [cytosol]. L-Prolinylglycine (Pro-Gly) transport via ABC system (periplasm), encoded by WP_067688573.1 and WP_067690881.1 and WP_067691160.1 and WP_067691411.1 and WP_067691414.1.
- ATP [cytosol] + H2O [cytosol] + Putrescine [periplasm] → ADP [cytosol] + H+ [cytosol] + Phosphate [cytosol] + Putrescine [cytosol]. Putrescine transport via ABC system (periplasm) (EC 3.6.3.31), encoded by WP_067695534.1 or (WP_067696801.1 and WP_067696804.1 and WP_067696807.1 and WP_083971753.1).
- Ornithine [cytosol] + Putrescine [periplasm] ⇌ Putrescine [cytosol] + Ornithine [periplasm]. Putrescine/ornithine antiporter (periplasm), encoded by WP_067688371.1.
- Ornithine [cytosol] + L-Arginine [periplasm] ⇌ L-Arginine [cytosol] + Ornithine [periplasm]. Arginine/ornithine antiporter (periplasm), encoded by WP_083972039.1.
- Agmatine [cytosol] + L-Arginine [periplasm] ⇌ L-Arginine [cytosol] + Agmatine [periplasm]. Arginine/agmatine antiport (periplasm), encoded by WP_067699236.1.
- L-Arginine [cytosol] + H+ [periplasm] → H+ [cytosol] + L-Arginine [periplasm]. L-arginine transport out via proton antiport (cytoplasm to periplasm), encoded by WP_067698118.1.
- ATP [cytosol] + H2O [cytosol] + L-Arginine [periplasm] → ADP [cytosol] + L-Arginine [cytosol] + H+ [cytosol] + Phosphate [cytosol]. L-arginine transport via ABC system (periplasm) (EC 3.6.3.21), encoded by WP_067704307.1 and WP_067704310.1.
- H+ [periplasm] + Putrescine [periplasm] → H+ [cytosol] + Putrescine [cytosol]. Putrescine transport in via proton symport, encoded by WP_067688371.1 or WP_067698766.1.
- P-methyltoluene [periplasm] ⇌ P-methyltoluene [cytosol]. P XYLtpp, no gene assigned.
- Sodium [periplasm] + Pyruvate [periplasm] → Sodium [cytosol] + Pyruvate [cytosol]. Pyruvate transport via sodium symport, encoded by WP_067690409.1.
- ATP [cytosol] + H2O [cytosol] + D-Ribose [periplasm] → ADP [cytosol] + H+ [cytosol] + Phosphate [cytosol] + D-Ribose [cytosol]. D-ribose transport via ABC system (periplasm) (EC 3.6.3.17), encoded by WP_067686421.1 or (WP_067698266.1 and WP_067698268.1 and WP_067698270.1) or (WP_067691473.1 and WP_067698266.1 and WP_067698270.1 and WP_067698318.1) or (WP_067698266.1 and WP_067698268.1 and WP_067698270.1 and WP_067698318.1).
- ATP [cytosol] + H2O [cytosol] + Salmochelin-S4 [cytosol] → ADP [cytosol] + H+ [cytosol] + Phosphate [cytosol] + Salmochelin-S4 [periplasm]. Salmochelin S4 transport via ABC system periplasm, encoded by WP_067689883.1.
- Phosphoenolpyruvate [cytosol] + Salicin [periplasm] → Pyruvate [cytosol] + Salicin 6-phosphate [cytosol]. Salicin transport via PEPPyr  periplasm, no gene assigned.
- H+ [periplasm] + Shikimate [periplasm] → H+ [cytosol] + Shikimate [cytosol]. Shikimate transport in via proton symport (periplasm), encoded by WP_067708713.1 or WP_083972186.1.
- ATP [cytosol] + H2O [cytosol] + Sulfoacetate [periplasm] → ADP [cytosol] + H+ [cytosol] + Phosphate [cytosol] + Sulfoacetate [cytosol]. Sulfoacetate transport via ABC system (periplasm), encoded by (WP_067689872.1 and WP_067689876.1 and WP_067706798.1) or (WP_067698092.1 and WP_067698096.1 and WP_083972530.1).
- D-tartrate [periplasm] ⇌ D-tartrate [cytosol]. D Tartrate facilitated transport periplasm, no gene assigned.
- ATP [cytosol] + H2O [cytosol] + Taurine [periplasm] → ADP [cytosol] + H+ [cytosol] + Phosphate [cytosol] + Taurine [cytosol]. Taurine transport via ABC system (periplasm) (EC 3.6.3.36), encoded by (WP_067689876.1 and WP_067706798.1 and WP_067706801.1) or (WP_067696366.1 and WP_067707794.1 and WP_083972654.1) or (WP_067698092.1 and WP_067698096.1 and WP_083972530.1) or (WP_067702567.1 and WP_067707794.1 and WP_083972654.1) or (WP_067707794.1 and WP_067707799.1 and WP_083972654.1) or (WP_067707794.1 and WP_083972530.1 and WP_083972654.1).
- H+ [periplasm] + Thymidine [periplasm] ⇌ H+ [cytosol] + Thymidine [cytosol]. Thymidine transport in via proton symport (periplasm), no gene assigned.
- Toluene [periplasm] ⇌ Toluene [cytosol]. Toluene transport via diffusion, no gene assigned.
- H+ [periplasm] + 4-Hydroxybenzoate [periplasm] ⇌ 4-Hydroxybenzoate [cytosol] + H+ [cytosol]. UHBZ1t LPAREN pp RPAREN, encoded by WP_083972464.1.
- Urea [periplasm] ⇌ Urea [cytosol]. Urea transport via facilitate diffusion (periplasm), encoded by WP_067690120.1.
- H+ [periplasm] + Uridine [periplasm] ⇌ H+ [cytosol] + Uridine [cytosol]. Uridine transport in via proton symport (periplasm), no gene assigned.
- ATP [cytosol] + H2O [cytosol] + L-Valine [periplasm] → ADP [cytosol] + H+ [cytosol] + Phosphate [cytosol] + L-Valine [cytosol]. L-valine transport via ABC system (periplasm), encoded by (WP_067691194.1 and WP_067699620.1 and WP_067703947.1 and WP_067704324.1 and WP_067704898.1) or (WP_067691194.1 and WP_067699620.1 and WP_067704324.1 and WP_067704898.1 and WP_067706342.1) or (WP_067699620.1 and WP_067703947.1 and WP_067704324.1 and WP_067704898.1 and WP_083971915.1) or (WP_067699620.1 and WP_067704324.1 and WP_067704898.1 and WP_067706342.1 and WP_083971915.1) or (WP_067699625.1 and WP_067699846.1 and WP_067703947.1 and WP_067704315.1 and WP_067706340.1) or (WP_067703944.1 and WP_067703947.1 and WP_067704324.1 and WP_067704898.1 and WP_083971915.1) or (WP_067704315.1 and WP_067704319.1 and WP_067704324.1 and WP_067704898.1 and WP_083971348.1).
- H+ [periplasm] + Vanillate [periplasm] ⇌ H+ [cytosol] + Vanillate [cytosol]. Vanillateproton symport transport, no gene assigned.
- ATP [cytosol] + H2O [cytosol] + D-Xylose [periplasm] → ADP [cytosol] + H+ [cytosol] + Phosphate [cytosol] + D-Xylose [cytosol]. D-xylose transport via ABC system (periplasm), encoded by (WP_067688145.1 and WP_067688148.1 and WP_067688312.1) or (WP_067688145.1 and WP_067688148.1 and WP_067697730.1) or (WP_067688148.1 and WP_067688497.1 and WP_067697730.1).
- H+ [periplasm] + D-Xylose [periplasm] → H+ [cytosol] + D-Xylose [cytosol]. D-xylose transport in via proton symport (periplasm), encoded by WP_083971706.1.
- L-Arabinose [periplasm] + H+ [periplasm] ⇌ L-Arabinose [cytosol] + H+ [cytosol]. L-arabinose transport via proton symport (periplasm), encoded by WP_067703112.1.
- L-Arabinose [cytosol] + H+ [periplasm] → H+ [cytosol] + L-Arabinose [periplasm]. L-arabinose transport via proton antiport (periplasm), encoded by WP_083972175.1 or WP_083972189.1.
- H+ [periplasm] + D Arabinose [periplasm] → H+ [cytosol] + D Arabinose [cytosol]. D-arabinose transport via proton symport (periplasm), encoded by WP_067703112.1.
- H+ [periplasm] + D Arabinose [cytosol] → H+ [cytosol] + D Arabinose [periplasm]. D-arabinose transport via proton antiport (periplasm), encoded by WP_067685580.1 or WP_083972175.1 or WP_083972189.1.
- ATP [cytosol] + Reduced glutathione [cytosol] + H2O [cytosol] → ADP [cytosol] + H+ [cytosol] + Phosphate [cytosol] + Reduced glutathione [periplasm]. Glutathione export via ABC system (cytoplasm to periplasm), encoded by WP_067707218.1.
- ATP [cytosol] + H2O [cytosol] + Reduced glutathione [periplasm] → ADP [cytosol] + Reduced glutathione [cytosol] + H+ [cytosol] + Phosphate [cytosol]. Reduced glutathione via ABC system (periplasm), encoded by (WP_067686781.1 and WP_067690038.1 and WP_067690868.1 and WP_067705555.1) or (WP_067690038.1 and WP_067690868.1 and WP_067705555.1 and WP_067707226.1).
- ATP [cytosol] + H2O [cytosol] + L-Lysine [periplasm] → ADP [cytosol] + H+ [cytosol] + L-Lysine [cytosol] + Phosphate [cytosol]. L-lysine transport via ABC system (periplasm) (EC 3.6.3.21), encoded by WP_067704307.1 and WP_067704310.1.
- L-Lysine [cytosol] + H+ [periplasm] → H+ [cytosol] + L-Lysine [periplasm]. L-lysine transport out via proton antiport (cytoplasm to periplasm), encoded by WP_067698118.1 or WP_083971717.1.
- H+ [periplasm] + Melibiose [periplasm] → H+ [cytosol] + Melibiose [cytosol]. Melibiose transport in via symport (periplasm), encoded by WP_067706806.1 or WP_083971706.1.
- Melibiose [cytosol] + H+ [periplasm] → H+ [cytosol] + Melibiose [periplasm]. Melibiose transport in via antiport (periplasm), encoded by WP_083972175.1 or WP_083972189.1.
- ATP [cytosol] + H2O [cytosol] + Spermidine [periplasm] → ADP [cytosol] + H+ [cytosol] + Phosphate [cytosol] + Spermidine [cytosol]. Spermidine transport via ABC system (periplasm) (EC 3.6.3.31), encoded by WP_067696801.1 and WP_067696804.1 and WP_067696807.1 and WP_083971753.1.
- Spermidine [cytosol] + H+ [periplasm] → H+ [cytosol] + Spermidine [periplasm]. Spermidine transport out via proton antiport (periplasm), no gene assigned.
- ATP [cytosol] + H2O [cytosol] + L-Threonine [periplasm] → ADP [cytosol] + H+ [cytosol] + Phosphate [cytosol] + L-Threonine [cytosol]. L-threonine transport via ABC system (periplasm), encoded by (WP_067691194.1 and WP_067699620.1 and WP_067703947.1 and WP_067704324.1 and WP_067704898.1) or (WP_067691194.1 and WP_067699620.1 and WP_067704324.1 and WP_067704898.1 and WP_067706342.1) or (WP_067699620.1 and WP_067703947.1 and WP_067704324.1 and WP_067704898.1 and WP_083971915.1) or (WP_067699620.1 and WP_067704324.1 and WP_067704898.1 and WP_067706342.1 and WP_083971915.1) or (WP_067703944.1 and WP_067703947.1 and WP_067704324.1 and WP_067704898.1 and WP_083971915.1) or (WP_067704315.1 and WP_067704319.1 and WP_067704324.1 and WP_067704898.1 and WP_083971348.1).
- L-Threonine [cytosol] + H+ [periplasm] → H+ [cytosol] + L-Threonine [periplasm]. L-threonine efflux transport via proton antiport (periplasm), encoded by WP_067688114.1.